Isopentenyl diphosphate biosynthesis via DXP pathway in Alkalibaculum sporogenes

Class: Isoprenoid biosynthesis. Proteins placed by automatic annotation (unreviewed entries).

Sub-pathway: isopentenyl diphosphate from 1-deoxy-D-xylulose 5-phosphate
Step 1 of 6: 1-deoxy-D-xylulose-5-phosphate reductoisomerase (EC 1.1.1.267). Genes: dxr (GC105_07850, A0A6A7K8I2)
  2-C-methyl-D-erythritol 4-phosphate + NADP(+) = 1-deoxy-D-xylulose 5-phosphate + NADPH + H(+) [RHEA:13717]
Step 2 of 6: 2-C-methyl-D-erythritol 4-phosphate cytidylyltransferase (EC 2.7.7.60). Genes: ispD (GC105_13535, A0A6A7KBM2)
  2-C-methyl-D-erythritol 4-phosphate + CTP + H(+) = 4-CDP-2-C-methyl-D-erythritol + diphosphate [RHEA:13429]
Step 3 of 6: 4-(cytidine 5'-diphospho)-2-C-methyl-D-erythritol kinase (EC 2.7.1.148). Genes: ispE (GC105_04540, A0A6A7K6K0)
  4-CDP-2-C-methyl-D-erythritol + ATP = 4-CDP-2-C-methyl-D-erythritol 2-phosphate + ADP + H(+) [RHEA:18437]
Step 4 of 6: 2-C-methyl-D-erythritol 2,4-cyclodiphosphate synthase (EC 4.6.1.12). Genes: ispF (GC105_02950, A0A6A7K6A2)
  4-CDP-2-C-methyl-D-erythritol 2-phosphate = 2-C-methyl-D-erythritol 2,4-cyclic diphosphate + CMP [RHEA:23864]
Step 5 of 6: (E)-4-hydroxy-3-methylbut-2-enyl-diphosphate synthase (flavodoxin) (EC 1.17.7.3). Genes: ispG (GC105_08560, A0A6A7K8S2)
  (2E)-4-hydroxy-3-methylbut-2-enyl diphosphate + oxidized [flavodoxin] + H2O + 2 H(+) = 2-C-methyl-D-erythritol 2,4-cyclic diphosphate + reduced [flavodoxin] [RHEA:43604]
Step 6 of 6: 4-hydroxy-3-methylbut-2-enyl diphosphate reductase (EC 1.17.7.4). Genes: ispH (GC105_05310, A0A6A7K6W7)
  dimethylallyl diphosphate + 2 oxidized [2Fe-2S]-[ferredoxin] + H2O = (2E)-4-hydroxy-3-methylbut-2-enyl diphosphate + 2 reduced [2Fe-2S]-[ferredoxin] + 2 H(+) [RHEA:24825]
  isopentenyl diphosphate + 2 oxidized [2Fe-2S]-[ferredoxin] + H2O = (2E)-4-hydroxy-3-methylbut-2-enyl diphosphate + 2 reduced [2Fe-2S]-[ferredoxin] + 2 H(+) [RHEA:24488]
